One subsystem of Path2Models BMID000000140230, a genome-scale metabolic model of Candida dubliniensis (strain CD36 / ATCC MYA-646 / CBS 7987 / NCPF 3949 / NRRL Y-17841): 1 reaction and 1 gene.
The model assigns no subsystems; reactions are grouped by the KEGG pathway of their KEGG reaction, so a group may be only a fragment of its pathway. Arrows are two-way because the pipeline did not curate directions.

1. Acetyl-CoA:carbon-dioxide ligase (ADP-forming), EC 6.4.1.2
   H(+) + malonyl-CoA(5-) + ADP + phosphate <=> acetyl-CoA(4-) + ATP + bicarbonate  (intracellular)
   Genes: ACC1 [CD36_25740]
   KEGG R00742

Subsystem: Tetracycline biosynthesis